# Cutin, suberine and wax biosynthesis - Pistacia vera (pistachio)
KEGG pathway pvy00073
Organism: Pistacia vera (pistachio) (Eukaryotes > Plants > Eudicots > Sumac family)
The steps and any description are KEGG's general ones. This genome's genes are matched to them by orthology.
Class: Metabolism > Lipid metabolism

## Reactions
- Long-chain aldehyde => Alkane. Long-chain aldehyde <=> Alkane + CO (R09466, EC 4.1.99.5). Catalysed by aldehyde decarbonylase: 116135943, 116135966, 116143666.
- Long-chain acyl-CoA + Primary alcohol => Wax ester. Long-chain acyl-CoA + Long-chain alcohol <=> CoA + Wax ester (R13459, EC 2.3.1.75). Catalysed by long-chain-alcohol O-fatty-acyltransferase: 116145179, 116145203.
- Hexadecanoic acid => 16-Hydroxypalmitate. Hexadecanoic acid + [Reduced NADPH---hemoprotein reductase] + Oxygen <=> 16-Hydroxypalmitate + [Oxidized NADPH---hemoprotein reductase] + H2O (R09451, EC 1.14.14.80, 1.14.-.-). Catalysed by fatty acid omega-hydroxylase: 116134090, 116134295; long-chain fatty acid omega-monooxygenase: 116146655.
- Feruloyl-CoA + 16-Hydroxypalmitate => 16-Feruloyloxypalmitate. Feruloyl-CoA + 16-Hydroxypalmitate <=> CoA + 16-Feruloyloxypalmitate (R09106, EC 2.3.1.188). Catalysed by omega-hydroxypalmitate O-feruloyl transferase: 116105428, 116123168, 116129934, 116133157, 116135656.
- 16-Hydroxypalmitate <=> 16-Oxopalmitate (R09448, EC 1.1.-.-). Catalysed by fatty acid omega-hydroxy dehydrogenase: 116134778.
- 16-Hydroxypalmitate => 10,16-Dihydroxyhexadecanoic acid. 16-Hydroxypalmitate + NADPH + Oxygen + H+ <=> 10,16-Dihydroxyhexadecanoic acid + NADP+ + H2O (R09460, EC 1.14.-.-). Catalysed by cytochrome P450 family 77 subfamily A: 116122656, 116122657, 116123311, 116123312.
- (9Z)-Octadecenoic acid => 18-Hydroxyoleate. (9Z)-Octadecenoic acid + [Reduced NADPH---hemoprotein reductase] + Oxygen <=> 18-Hydroxyoleate + [Oxidized NADPH---hemoprotein reductase] + H2O (R09452, EC 1.14.14.80). Catalysed by long-chain fatty acid omega-monooxygenase: 116129478, 116141261; long-chain fatty acid omega-monooxygenase: 116146655.
- 18-Hydroxyoleate <=> 18-Oxooleate (R09455, EC 1.1.-.-). Catalysed by fatty acid omega-hydroxy dehydrogenase: 116134778.
- 18-Hydroxyoleate => 9,10-Epoxy-18-hydroxystearate. 18-Hydroxyoleate + Lipid hydroperoxide <=> 9,10-Epoxy-18-hydroxystearate + Alcohol (R09463, EC 1.11.2.3). Catalysed by peroxygenase: 116130088, 116140012, 116140013, 116142528.
- Docosanoic acid => 22-Hydroxydocosanoate. Docosanoic acid + NADPH + Oxygen + H+ <=> 22-Hydroxydocosanoate + NADP+ + H2O (R09454, EC 1.14.-.-). Catalysed by fatty acid omega-hydroxylase: 116130799.
- 22-Hydroxydocosanoate <=> 22-Oxodocosanoate (R09456, EC 1.1.-.-). Catalysed by fatty acid omega-hydroxy dehydrogenase: 116134778.
- (9Z)-Octadecenoic acid => 9,10-Epoxystearate. (9Z)-Octadecenoic acid + Lipid hydroperoxide <=> 9,10-Epoxystearate + Alcohol (R09462, EC 1.11.2.3). Catalysed by peroxygenase: 116130088, 116140012, 116140013, 116142528.
- 9,10-Epoxystearate => 9,10-Epoxy-18-hydroxystearate. 9,10-Epoxystearate + NADPH + Oxygen + H+ <=> 9,10-Epoxy-18-hydroxystearate + NADP+ + H2O (R09453, EC 1.14.-.-). Catalysed by fatty acid omega-hydroxylase: 116135832, 116136171, 116136309, 116140005, 116140290.
- Long-chain acyl-CoA <=> Wax ester (R09474, EC 2.3.1.20). Catalysed by diacylglycerol/phytol O-acyltransferase: 116124247, 116129826, 116143037.
- Long-chain acyl-CoA => Long-chain alcohol. Long-chain acyl-CoA + 2 NADPH + 2 H+ <=> Long-chain alcohol + 2 NADP+ + CoA (R10104, EC 1.2.1.84). Catalysed by alcohol-forming fatty acyl-CoA reductase: 116113293, 116119788, 116120453, 116120461, 116121827, 116124259, 116132722, 116144595, 116144675.
